# Protein modification > glycosylation > N-linked glycosylation > dolichol-phosphate-linked oligosaccharide precursor assembly > alpha-1,2 glucosyltransferase (ALG10)

Organism: Lupinus albus
Source: MapMan bin assignment (PLAZA 5.0)

Genes assigned to this bin (1):
- Lalb_Chr19g0125371

Identifier: 18.1.1.4.11
Parent bin: Protein modification > glycosylation > N-linked glycosylation > dolichol-phosphate-linked oligosaccharide precursor assembly
